RNA polymerase in Vagococcus penaei CD276T

Genome GCF_001998885.1 (Bacilli); 10 of 16 orthologous groups present.

- RpoA, DNA-directed RNA polymerase, alpha subunit/40 kD subunit (COG0202): BW732_RS05940 (WP_077275912.1, 312 aa)
- RpoB, DNA-directed RNA polymerase, beta subunit/140 kD subunit (COG0085): BW732_RS04500 (WP_077275660.1, 1191 aa)
- RpoC, DNA-directed RNA polymerase, beta' subunit/160 kD subunit (COG0086): BW732_RS04495 (WP_179946111.1, 1208 aa)
- RpoD, DNA-directed RNA polymerase, sigma subunit (sigma70/sigma32) (COG0568): BW732_RS00910 (WP_077275024.1, 377 aa)
- RpoE, DNA-directed RNA polymerase specialized sigma subunit, sigma24 family (COG1595): BW732_RS01790 (WP_077275180.1, 180 aa), BW732_RS04385 (WP_077275640.1, 193 aa), BW732_RS07040 (WP_077276082.1, 179 aa)
- RpoE, DNA-directed RNA polymerase, delta subunit (COG3343): BW732_RS08940 (WP_077276426.1, 205 aa)
- RpoEps, DNA-dependent RNA polymerase auxiliary subunit epsilon (COG5503): BW732_RS01995 (WP_077275219.1, 71 aa)
- RpoN, DNA-directed RNA polymerase specialized sigma subunit, sigma54 homolog (COG1508): BW732_RS03210 (WP_077275437.1, 443 aa)
- RpoZ, DNA-directed RNA polymerase, subunit K/omega (COG1758): BW732_RS07315 (WP_077276133.1, 102 aa)
- FliA, DNA-directed RNA polymerase specialized sigma subunit (COG1191): BW732_RS10380 (WP_077276665.1, 234 aa)
Not found in this genome: RpoF (COG1460), RPB5 (COG2012), RPB7 (COG1095), RPB9 (COG1594), RPB11 (COG1761), RPC10 (COG1996)
